KDO(2)-lipid A biosynthesis in Novosphingobium sediminicola

Class: Glycolipid biosynthesis. Proteins placed by automatic annotation (unreviewed entries).

Other members. Genes: acpP (GGR38_000339, A0A7W6G5Z1)
